TCA cycle in Mycobacterium shinjukuense CCUG 53584
Subsystem of EMBL GEMs Mycobacterium shinjukuense CCUG 53584, a genome-scale metabolic model of Mycobacterium shinjukuense CCUG 53584. It holds 5 reactions and 10 genes.
The model file names no subsystems; reactions are grouped by the subsystem or pathway that their identifiers have in BiGG, VMH, KEGG or MetaCyc, so a group may be only a fragment of its pathway.

- Fumarate + Menaquinol 6 -> Succinate + Menaquinone 6 in the cytosol. FRD5 (EC 1.3.99.1), encoded by WP_083046008.1 and WP_083046009.1 and WP_083046010.1 and WP_083046011.1.
- 2-Oxoglutarate + CoA + H+ + Oxidized ferredoxin -> CO2 + Succinyl-CoA + Reduced ferredoxin in the cytosol. 2-oxoglutarate synthase (rev) (EC 1.2.7.3), no gene assigned.
- ATP + Bicarbonate + Pyruvate -> ADP + H+ + Oxaloacetate + Phosphate in the cytosol. Pyruvate carboxylase (EC 6.4.1.1), encoded by WP_083046810.1 or WP_083046974.1.
- NAD+ + Dihydrolipoamide -> H+ + NADH + Lipoamide in the cytosol. Pyruvate dehydrogenase (dihydrolipoamide dehydrogenase) reversible (EC 1.8.1.4), encoded by WP_083046616.1 or WP_083050085.1 or (WP_083048129.1 and WP_083048676.1).
- 2-Oxoglutarate + H+ + Lipoamide <-> CO2 + S Succinyldihydrolipoamide in the cytosol. Oxoglutarate dehydrogenase (lipoamide) (EC 1.2.4.2), no gene assigned.

Genes: WP_083046008.1, WP_083046009.1, WP_083046010.1, WP_083046011.1, WP_083046810.1, WP_083046974.1, WP_083046616.1, WP_083050085.1, WP_083048129.1, WP_083048676.1